Phosphatidylethanolamine biosynthesis in Viridibacillus arenosi FSL R5-213

Class: Phospholipid metabolism. Proteins placed by automatic annotation (unreviewed entries).

Other members. Genes: C176_15392 (W4EQV4)
